tRNA modification in Zobellella denitrificans F13-1

Genome GCF_002407485.1 (Gammaproteobacteria); 42 of 67 orthologous groups present.

- DusA, tRNA-dihydrouridine synthase (COG0042; EC 1.3.1.91): AN401_RS04100 (WP_094038613.1, 321 aa), AN401_RS09995 (WP_096779240.1, 309 aa), AN401_RS15740 (WP_269769038.1, 345 aa)
- MiaA, tRNA A37 N6-isopentenylltransferase MiaA (COG0324; EC 2.5.1.75): AN401_RS03660 (WP_096778568.1, 314 aa)
- MiaB, tRNA A37 methylthiotransferase MiaB (COG0621; EC 2.8.4.3): AN401_RS10305 (WP_096779279.1, 437 aa), AN401_RS13780 (WP_096779682.1, 476 aa)
- MiaE, tRNA isopentenyl-2-thiomethyl-A37 hydroxylase MiaE (COG4445): AN401_RS06900 (WP_269769028.1, 245 aa)
- TsaB, tRNA A37 threonylcarbamoyladenosine modification protein TsaB (COG1214): AN401_RS09615 (WP_094038187.1, 226 aa)
- TsaC, tRNA A37 threonylcarbamoyladenosine synthetase subunit TsaC/SUA5/YrdC (COG0009; EC 2.7.7.87): AN401_RS06115 (WP_094038989.1, 206 aa), AN401_RS16920 (WP_096779981.1, 187 aa)
- TsaD, tRNA A37 threonylcarbamoyltransferase TsaD (COG0533; EC 2.3.1.234): AN401_RS01985 (WP_096778400.1, 341 aa)
- TsaE, tRNA A37 threonylcarbamoyladenosine biosynthesis protein TsaE (COG0802): AN401_RS03645 (WP_094041425.1, 155 aa)
- TcdA, tRNA A37 threonylcarbamoyladenosine dehydratase (COG1179): AN401_RS17795 (WP_096780095.1, 267 aa)
- TrmB, tRNA G46 N7-methylase TrmB (COG0220; EC 2.1.1.33): AN401_RS16215 (WP_096779927.1, 238 aa)
- TrmD, tRNA G37 N-methylase TrmD (COG0336; EC 2.1.1.228): AN401_RS02545 (WP_094039162.1, 248 aa)
- MnmA, tRNA U34 2-thiouridine synthase MnmA/TrmU, contains the PP-loop ATPase domain (COG0482; EC 2.8.1.13): AN401_RS13105 (WP_096779617.1, 368 aa)
- MnmC, tRNA U34 5-methylaminomethyl-2-thiouridine-forming methyltransferase MnmC (COG4121; EC 2.1.1.61): AN401_RS11110 (WP_096779392.1, 663 aa)
- MnmE, tRNA U34 5-carboxymethylaminomethyl modifying GTPase MnmE/TrmE (COG0486): AN401_RS19585 (WP_096780264.1, 453 aa), AN401_RS20335 (WP_096779886.1, 497 aa)
- MnmG, tRNA U34 5-carboxymethylaminomethyl modifying enzyme MnmG/GidA (COG0445): AN401_RS19295 (WP_094038966.1, 629 aa)
- PcnB, tRNA nucleotidyltransferase/poly(A) polymerase (COG0617; EC 2.7.7.72): AN401_RS01410 (WP_232513430.1, 453 aa), AN401_RS02005 (WP_094038905.1, 410 aa)
- QueA, S-adenosylmethionine:tRNA-ribosyltransferase-isomerase (queuine synthetase) (COG0809; EC 2.4.99.17): AN401_RS13420 (WP_094040129.1, 349 aa)
- QueC, 7-cyano-7-deazaguanine synthase (queuosine biosynthesis) (COG0603; EC 6.3.4.20): AN401_RS10395 (WP_096779287.1, 235 aa)
- QueD, 6-pyruvoyl-tetrahydropterin synthase (COG0720; EC 4.1.2.50): AN401_RS10390 (WP_096779286.1, 118 aa)
- QueE, 7-carboxy-7-deazaguanine synthase NrdG/QueE (COG0602; EC:4.3.99.3): AN401_RS10385 (WP_232513284.1, 239 aa)
- QueFC, NADPH-dependent 7-cyano-7-deazaguanine reductase QueF, C-terminal domain (COG0780; EC 1.7.1.13): AN401_RS14310 (WP_096779726.1, 283 aa)
- QueG, Epoxyqueuosine reductase QueG (queuosine biosynthesis) (COG1600; EC 1.17.99.6): AN401_RS03635 (WP_096780295.1, 375 aa)
- SelU, tRNA 2-selenouridine synthase SelU, contains rhodanese domain (COG2603; EC 2.5.1.-): AN401_RS08905 (WP_096779132.1, 373 aa)
- SpoU, tRNA G18 (ribose-2'-O)-methylase SpoU (COG0566; EC 2.1.1.34): AN401_RS02850 (WP_094039135.1, 245 aa)
- TadA, tRNA(Arg) A34 adenosine deaminase TadA (COG0590; EC 3.5.4.33): AN401_RS06050 (WP_096778807.1, 163 aa), AN401_RS06340 (WP_096778824.1, 163 aa), AN401_RS08580 (WP_096779095.1, 180 aa)
- RluF, tRNA(Tyr)-35 pseudouridylate synthase RluF (COG1187): AN401_RS06120 (WP_094038988.1, 307 aa), AN401_RS13185 (WP_096779627.1, 295 aa), AN401_RS18945 (WP_096780197.1, 228 aa)
- Tgt, Queuine/archaeosine tRNA-ribosyltransferase (COG0343; EC 2.4.2.29): AN401_RS13415 (WP_096779644.1, 382 aa)
- TilS, tRNA(Ile)-lysidine synthase TilS/MesJ or tRNA-C32 2-thiocytidine synthase TtcA (COG0037; EC 6.3.4.19;EC 2.8.1.-): AN401_RS09415 (WP_094038221.1, 309 aa), AN401_RS12990 (WP_096779609.1, 443 aa)
- TmcA, tRNA(Met) C34 N-acetyltransferase TmcA (COG1444; EC 2.3.1.193): AN401_RS03820 (WP_096778578.1, 675 aa)
- Trm4, tRNA-C34 or C48 C5-methylase Trm4/Trm9 (COG0144; EC:2.1.1.229;EC 2.1.1.-): AN401_RS16955 (WP_096779984.1, 431 aa)
- Trm7, tRNA-C32/G34 (ribose-2'-O)-methylase Trm7 (COG0293; EC 2.1.1.205): AN401_RS05030 (WP_094037998.1, 209 aa)
- TrmA, tRNA/tmRNA/rRNA uracil-C5-methylase, TrmA/RlmC/RlmD family (COG2265; EC 2.1.1.35;EC 2.1.1.189;EC 2.1.1.190): AN401_RS01020 (WP_096778313.1, 366 aa), AN401_RS02490 (WP_096778444.1, 437 aa), AN401_RS16320 (WP_096779935.1, 445 aa)
- TrmJ, tRNA-C32,U32 (ribose-2'-O)-methylase TrmJ or a related methyltransferase (COG0565; EC 2.1.1.200): AN401_RS05955 (WP_096778794.1, 232 aa), AN401_RS13375 (WP_094040152.1, 243 aa)
- CmoM, tRNA-U34 5-carboxymethoxyuridine methylase CmoM (COG2227; EC:2.1.1.-): AN401_RS06065 (WP_096780310.1, 173 aa), AN401_RS09870 (WP_096779229.1, 262 aa), AN401_RS10460 (WP_096779297.1, 705 aa), AN401_RS12120 (WP_094038671.1, 232 aa), AN401_RS14465 (WP_094039319.1, 238 aa), AN401_RS18930 (WP_096780196.1, 220 aa)
- TapT, tRNA-U47 aminocarboxypropyltransferase TapT (COG1187; EC:2.5.1.25): AN401_RS06120 (WP_094038988.1, 307 aa), AN401_RS13185 (WP_096779627.1, 295 aa), AN401_RS18945 (WP_096780197.1, 228 aa)
- TrmL, tRNA(Leu) C34 or U34 (ribose-2'-O)-methylase TrmL, contains SPOUT domain (COG0219; EC 2.1.1.207): AN401_RS00935 (WP_094038758.1, 154 aa)
- TrmN6, tRNA1(Val) A37 N6-methylase TrmN6 (COG4123; EC 2.1.1.223): AN401_RS02270 (WP_096778426.1, 235 aa)
- TrmO, tRNA (Thr-GGU) A37 N6-methylase (COG1720; EC 2.1.1.-): AN401_RS12975 (WP_096779606.1, 234 aa)
- Trm14, tRNA-G6 N2-methylase Trm14 (COG0116; EC 2.1.1.256): AN401_RS09190 (WP_094038826.1, 702 aa)
- TruA, tRNA-U38,U39,U40 pseudouridine synthase TruA (COG0101; EC 5.4.99.12): AN401_RS11085 (WP_094041406.1, 265 aa)
- TruB, tRNA-U55 pseudouridine synthase TruB (COG0130; EC 5.4.99.25): AN401_RS05085 (WP_094038007.1, 311 aa)
- TruD, tRNA(Glu) U13 pseudouridine synthase TruD (COG0585; EC 5.4.99.27): AN401_RS15915 (WP_094040403.1, 347 aa)
Not found in this genome: Bud32 (COG3642), Pcc1 (COG2892), Trm11 (COG1041), CCA1 (COG1746), Cgi121 (COG1617), Gcd14 (COG2519), Pus10 (COG1258), SEN2 (COG1676), Tan1 (COG1818), Thg1 (COG4021), TiaS (COG1571), TmcAL (COG1323), Trl1 (COG5324), Trm5 (COG2520), TrmFO (COG1206), Dcm (COG0270), CmoB (COG0500), TrmK (COG2384), TrmR (COG4122), TrmY (COG1901), Trm1 (COG1867), Trm10 (COG2419), Tyw1 (COG0731), Tyw3 (COG1590),  (COG2117)
